MALSU1: predicted functional interactions
Reactome functional interaction network. Organism: Homo sapiens.

MALSU1 has a predicted functional interaction (classifier score) with MRPL13 (0.88), NSUN4 (0.89).